Molybdopterin biosynthesis in Caldicellulosiruptor kronotskyensis 2002

Class: Cofactor biosynthesis. Proteins placed by automatic annotation (unreviewed entries).

Member: molybdopterin molybdotransferase (EC 2.10.1.1). Genes: Calkro_1825 (E4SFZ6), Calkro_1826 (E4SFZ7)
  adenylyl-molybdopterin + molybdate = Mo-molybdopterin + AMP + H(+) [RHEA:35047]
Member: cyclic pyranopterin monophosphate synthase (EC 4.6.1.17). Genes: Calkro_1823 (E4SFZ4)
  (8S)-3',8-cyclo-7,8-dihydroguanosine 5'-triphosphate = cyclic pyranopterin phosphate + diphosphate [RHEA:49580]
Other members. Genes: Calkro_1822 (E4SFZ3)
